L-tryptophan biosynthesis in Nitrincola lacisaponensis

Class: Amino-acid biosynthesis. Proteins placed by automatic annotation (unreviewed entries).

Sub-pathway: L-tryptophan from chorismate
Step 2 of 5: anthranilate phosphoribosyltransferase (EC 2.4.2.18). Genes: trpD (ADINL_1968, A0A063Y1H1)
  N-(5-phospho-beta-D-ribosyl)anthranilate + diphosphate = 5-phospho-alpha-D-ribose 1-diphosphate + anthranilate [RHEA:11768]
Step 3 of 5: phosphoribosylanthranilate isomerase (EC 5.3.1.24). Genes: trpF (ADINL_3055, A0A063Y0A5)
  N-(5-phospho-beta-D-ribosyl)anthranilate = 1-(2-carboxyphenylamino)-1-deoxy-D-ribulose 5-phosphate [RHEA:21540]
Step 4 of 5: indole-3-glycerol-phosphate synthase (EC 4.1.1.48). Genes: trpC (ADINL_1967, A0A063XZK6)
  1-(2-carboxyphenylamino)-1-deoxy-D-ribulose 5-phosphate + H(+) = (1S,2R)-1-C-(indol-3-yl)glycerol 3-phosphate + CO2 + H2O [RHEA:23476]
Step 5 of 5: tryptophan synthase (EC 4.2.1.20). Genes: trpB (ADINL_3056, A0A063Y1E6), trpA (ADINL_3057, A0A063Y263), trpB (ADINL_2191, A0A063Y3I6)
  (1S,2R)-1-C-(indol-3-yl)glycerol 3-phosphate + L-serine = D-glyceraldehyde 3-phosphate + L-tryptophan + H2O [RHEA:10532]
